Organism: Selaginella moellendorffii
Source: MapMan bin assignment (PLAZA 5.0)

Thiouridylase (1):
SMO331G0070

MapMan bin: RNA processing > organelle machinery > RNA modification > tRNA modification > MnmA pathway
Identifier: 16.11.3.1.1
Parent bin: RNA processing > organelle machinery > RNA modification > tRNA modification
Child terms with annotated genes: RNA processing > organelle machinery > RNA modification > tRNA modification > MnmA pathway > tRNA thiouridylase (1)
